Oxidative phosphorylation in Mesitornis unicolor

Class: Energy metabolism. Proteins placed by automatic annotation (unreviewed entries).

Other members. Genes: N332_14476 (A0A091RFP7), N332_08406 (A0A091RH07), N332_03494 (A0A091RLL4), N332_09946 (A0A091RMG1), N332_00933 (A0A091RV42)
